Formaldehyde degradation in Azospirillum oryzae

Class: One-carbon metabolism. Proteins placed by automatic annotation (unreviewed entries).

Sub-pathway: formate from formaldehyde (H(4)MPT route)
Step 3 of 5: methenyltetrahydromethanopterin cyclohydrolase (EC 3.5.4.27). Genes: mch (HUE56_08920, A0A6N1ANP2)
  5,10-methenyl-5,6,7,8-tetrahydromethanopterin + H2O = N(5)-formyl-5,6,7,8-tetrahydromethanopterin + H(+) [RHEA:19053]
Step 4 of 5: formylmethanofuran--tetrahydromethanopterin N-formyltransferase (EC 2.3.1.101). Genes: fhcD (HUE56_08950, A0A6N1AGK4)
  N-formylmethanofuran + 5,6,7,8-tetrahydromethanopterin + H(+) = N(5)-formyl-5,6,7,8-tetrahydromethanopterin + methanofuran [RHEA:18061]
